A KEGG organism pathway
Organism: Acetobacter pasteurianus IFO 3283-07 (Prokaryotes > Bacteria > Alphaproteobacteria > Acetobacter)
Projected from a reference pathway through KEGG orthologs, so not all of it need apply to this organism.

Reactions
  L-Methionine => S-Adenosyl-L-methionine. Orthophosphate + Diphosphate + S-Adenosyl-L-methionine <=> ATP + L-Methionine + H2O (R00177, EC 2.5.1.6). Catalysed by S-adenosylmethionine synthetase: APA07_02930.
  3-Dehydroshikimate => 3,5-Dehydroshikimate. 3-Dehydroshikimate + NADP+ <=> 3,5-Dehydroshikimate + NADPH + H+ (R12885, EC 1.1.1.25). Catalysed by shikimate dehydrogenase: APA07_08690.

Compounds on the reference map, across all species
S-Adenosyl-L-methionine; Acetyl-CoA; Oxaloacetate; L-Aspartate; L-Methionine; Phosphoenolpyruvate; L-Tryptophan; L-Phenylalanine; L-Tyrosine; Malonyl-CoA; Anthranilate; Agmatine; p-Coumaroyl-CoA; Chorismate; Prephenate; Caffeoyl-CoA; Geranylgeranyl diphosphate; Feruloyl-CoA; trans-Cinnamate; trans,trans-Farnesyl diphosphate; Indole; Shikimate; Coniferyl alcohol; Squalene; Bergaptol; Xanthotoxol; (S)-2,3-Epoxysqualene; 1-O-Galloyl-beta-D-glucose; 3-(2-Hydroxyphenyl)propanoate; Gallate; Scopolin; Bergapten; Scopoletin; trans-2-Hydroxycinnamate; Xanthotoxin; Isopimpinellin; Dihydrocoumarin; 3-Dehydroshikimate; 5-Hydroxyxanthotoxin; Indoleglycerol phosphate; p-Coumaroylagmatine; Pentagalloylglucose; DIMBOA-glucoside; trans-beta-D-Glucosyl-2-hydroxycinnamate; Nicotianamine; (+)-Pinoresinol; cis-2-Hydroxycinnamate; cis-beta-D-Glucosyl-2-hydroxycinnamate; Coumarin; Zeaxanthin; Dronabinol; Cannabidiol; Gramine; Hordatine A; Hordatine B; Crocetin; Crocin; beta-Amyrin; Echinocystic acid; Ginsenoside Rg1; Quillaic acid; Angelicin; Esculetin; Fraxetin; Marmesin; Psoralen; Scoparone; Umbelliferone; Deoxypodophyllotoxin; Dihydroanhydropodorhizol; Lariciresinol; Matairesinol; Cannabidiolic acid; Podophyllotoxin; 3-Hydroxyindolin-2-one; Indolin-2-one; 2'-Deoxymugineic acid; 3''-Deamino-3''-oxonicotianamine; Mugineic acid; 3-Epihydroxymugineic acid; 3-Epihydroxy-2'-deoxymugineic acid; HBOA; DIBOA; DIBOA-glucoside; Picrocrocin; Safranal; Oleanolic acid; trans-Crocetin (beta-D-glucosyl) (beta-D-gentibiosyl) ester; TRIBOA-glucoside; Isoscopoletin; Osthenol; Demethylsuberosin; Secoisolariciresinol; Feruloylagmatine; (+)-Columbianetin; Crocetin dialdehyde; (3S)-3-Hydroxycyclocitral; Dammarenediol-II; beta-D-Glucosyl crocetin; Bis(beta-D-glucosyl) crocetin; beta-D-Gentiobiosyl crocetin; Cannabigerolate; 3,5,7-Trioxododecanoyl-CoA; 2,4-Dihydroxy-6-pentylbenzoate; (-)-Lariciresinol; (-)-Pinoresinol; (+)-Secoisolariciresinol; Ginsenoside Rb1; Protopanaxadiol; Protopanaxatriol; Ginsenoside Rd; Ginsenoside Rg3; Ginsenoside F2; Ginsenoside F1; beta-Citraurin; Bursehernin; (-)-5'-Demethylyatein; Pluviatolide; 6-Hydroxyferuloyl-CoA; 3-(Aminomethyl)indole; (1H-Indol-3-yl)-N-methylmethanamine; Delta9-Tetrahydrocannabinolate; Sideretin; 2,4-Dihydroxycinnamoyl-CoA; Ginsenoside C-K; (20S)-Ginsenoside Rh2; Ginsenoside Rh1; Bergamottin; Epoxybergamottin; 6',7'-Dihydroxybergamottin; 3,5-Dehydroshikimate; 5,8-Dihydroxypsoralen; 8-Hydroxybergapten; 6,7,8-Trihydroxycoumarin; Quillaic acid 3-O-beta-D-glucuronide; Quillaic acid 3-O-beta-D-galactosyl-1,2-beta-D-glucuronide; Quillaic acid 3-O-beta-D-xylosyl-1,3-(beta-D-galactosyl-1,2)-beta-D-glucuronide; Quillaic acid 3-O-alpha-L-rhamnosyl-1,3-(beta-D-galactosyl-1,2)-beta-D-glucuronide; Quillaic acid 3-O-beta-D-xylosyl-1,3-(beta-D-galactosyl-1,2)-beta-D-glucuronide-28-O-beta-D-fucoside; Quillaic acid 3-O-alpha-L-rhamnosyl-1,3-(beta-D-galactosyl-1,2)-beta-D-glucuronide-28-O-beta-D-fucoside; Quillaic acid 3-O-beta-D-xylosyl-1,3-(beta-D-galactosyl-1,2)-beta-D-glucuronide-28-O-alpha-L-rhamnosyl-1,2-beta-D-fucoside; Quillaic acid 3-O-alpha-L-rhamnosyl-1,3-(beta-D-galactosyl-1,2)-beta-D-glucuronide-28-O-alpha-L-rhamnosyl-1,2-beta-D-fucoside; Quillaic acid 3-O-beta-D-xylosyl-1,3-(beta-D-galactosyl-1,2)-beta-D-glucuronide-28-O-beta-D-xylosyl-1,4-alpha-L-rhamnosyl-1,2-beta-D-fucoside; Quillaic acid 3-O-alpha-L-rhamnosyl-1,3-(beta-D-galactosyl-1,2)-beta-D-glucuronide-28-O-beta-D-xylosyl-1,4-alpha-L-rhamnosyl-1,2-beta-D-fucoside; Quillaic acid 3-O-beta-D-xylosyl-1,3-(beta-D-galactosyl-1,2)-beta-D-glucuronide-28-O-beta-D-xylosyl-1,3-beta-D-xylosyl-1,4-alpha-L-rhamnosyl-1,2-beta-D-fucoside; Quillaic acid 3-O-alpha-L-rhamnosyl-1,3-(beta-D-galactosyl-1,2)-beta-D-glucuronide-28-O-beta-D-xylosyl-1,3-beta-D-xylosyl-1,4-alpha-L-rhamnosyl-1,2-beta-D-fucoside; Quillaic acid 3-O-beta-D-xylosyl-1,3-(beta-D-galactosyl-1,2)-beta-D-glucuronide-28-O-beta-D-apiosyl-1,3-beta-D-xylosyl-1,4-alpha-L-rhamnosyl-1,2-beta-D-fucoside; Quillaic acid 3-O-alpha-L-rhamnosyl-1,3-(beta-D-galactosyl-1,2)-beta-D-glucuronide-28-O-beta-D-apiosyl-1,3-beta-D-xylosyl-1,4-alpha-L-rhamnosyl-1,2-beta-D-fucoside; Quillaic acid 3-O-beta-D-xylosyl-1,3-(beta-D-galactosyl-1,2)-beta-D-glucuronide 28-O-beta-D-apiosyl-1,3-beta-D-xylosyl-1,4-(beta-D-glucosyl-1,3)-alpha-L-rhamnosyl-1,2-(alpha-L-rhamnosyl-1,3)-4-O-acetyl-beta-D-fucoside

The pathway described above: Biosynthesis of various plant secondary metabolites - Acetobacter pasteurianus IFO 3283-07
KEGG pathway apu00999
Class: Metabolism > Biosynthesis of other secondary metabolites

Related pathways
  Glycolysis / Gluconeogenesis; Citrate cycle (TCA cycle); Cysteine and methionine metabolism; Phenylalanine, tyrosine and tryptophan biosynthesis; Terpenoid backbone biosynthesis
